# Solute transport > carrier-mediated transport > DMT superfamily > NST-TPT group > nucleotide sugar transporter (URGT/UXT)

Organism: Gossypium hirsutum
Source: MapMan bin assignment (PLAZA 5.0)

Genes assigned to this bin (25):
Gohir.D05G247800, Gohir.D05G273000, Gohir.D08G216400, Gohir.A02G136500, Gohir.A03G032600, Gohir.D12G012100, Gohir.A03G168900, Gohir.A05G270900, Gohir.D08G007700, Gohir.D03G135800, Gohir.D05G103900, Gohir.A08G199000, Gohir.D08G221300, Gohir.D12G011760, Gohir.A05G104100, Gohir.A11G054200, Gohir.A08G204000, Gohir.D03G047200, Gohir.A08G000044, Gohir.D04G150800, Gohir.A12G011666, Gohir.D02G192100, Gohir.A05G246300, Gohir.D11G057700, Gohir.A04G110500

Identifier: 24.2.1.1.3
Parent bin: Solute transport > carrier-mediated transport > DMT superfamily > NST-TPT group
